A KEGG organism pathway
Organism: Alkalicoccus halolimnae (Prokaryotes > Bacteria > Bacilli > Alkalicoccus)
The steps and any description are KEGG's general ones. This genome's genes are matched to them by orthology.

Genes:
* rpoB (FTX54_000625): DNA-directed RNA polymerase subunit beta [K03043; EC 2.7.7.6]
* rpoC (FTX54_000630): DNA-directed RNA polymerase subunit beta' [K03046; EC 2.7.7.6]
* FTX54_000810: DNA-directed RNA polymerase subunit alpha [K03040; EC 2.7.7.6]
* rpoZ (FTX54_009555): DNA-directed RNA polymerase subunit omega [K03060; EC 2.7.7.6]
* rpoE (FTX54_015680): DNA-directed RNA polymerase subunit delta [K03048]

The pathway described above: RNA polymerase - Alkalicoccus halolimnae
KEGG pathway ahal03020
Class: Genetic Information Processing > Transcription
